Vesicle trafficking > post-Golgi trafficking > coat protein recruiting > ARF-GTPase
Eragrostis curvula, MapMan bin assignment (PLAZA 5.0)

Identifier: 22.3.2.1
Parent bin: Vesicle trafficking > post-Golgi trafficking > coat protein recruiting

Genes assigned to this bin (13):
EJB05_03661, EJB05_03902, EJB05_08609, EJB05_13428, EJB05_13441, EJB05_18509, EJB05_19622, EJB05_23200, EJB05_25396, EJB05_27552, EJB05_32285, EJB05_36115, EJB05_45662
